Chloroalkane and chloroalkene degradation - Vitreoscilla sp. C1
KEGG pathway vit00625
Organism: Vitreoscilla sp. C1 (Prokaryotes > Bacteria > Betaproteobacteria > Vitreoscilla)
The steps and any description are KEGG's general ones. This genome's genes are matched to them by orthology.
Class: Metabolism > Xenobiotics biodegradation and metabolism

Reactions
Chloroacetaldehyde => Chloroacetic acid. Chloroacetaldehyde + NAD+ + H2O <=> Chloroacetic acid + NADH + H+ (R05286, EC 1.2.1.3). Catalysed by aldehyde dehydrogenase (NAD+): ADP71_03820.
Chloroacetic acid => Glycolate. Chloroacetic acid + H2O <=> Glycolate + Hydrochloric acid (R05287, EC 3.8.1.2). Catalysed by 2-haloacid dehalogenase: ADP71_30330.
trans-3-Chloro-2-propene-1-ol => trans-3-Chloroallyl aldehyde. trans-3-Chloro-2-propene-1-ol + NAD+ <=> trans-3-Chloroallyl aldehyde + NADH + H+ (R05233, EC 1.1.1.1). Catalysed by S-(hydroxymethyl)glutathione dehydrogenase / alcohol dehydrogenase: ADP71_18850.
trans-3-Chloroallyl aldehyde => trans-3-Chloroacrylic acid. trans-3-Chloroallyl aldehyde + H2O <=> trans-3-Chloroacrylic acid + 2 H+ (R05237, EC 1.2.1.3). Catalysed by aldehyde dehydrogenase (NAD+): ADP71_03820.
cis-3-Chloro-2-propene-1-ol => cis-3-Chloroallyl aldehyde. cis-3-Chloro-2-propene-1-ol + NAD+ <=> cis-3-Chloroallyl aldehyde + NADH + H+ (R05234, EC 1.1.1.1). Catalysed by S-(hydroxymethyl)glutathione dehydrogenase / alcohol dehydrogenase: ADP71_18850.
cis-3-Chloroallyl aldehyde => cis-3-Chloroacrylic acid. cis-3-Chloroallyl aldehyde + H2O <=> cis-3-Chloroacrylic acid + 2 H+ (R05238, EC 1.2.1.3). Catalysed by aldehyde dehydrogenase (NAD+): ADP71_03820.

Other genes on the map
ADP71_00330: haloacid dehalogenase-like hydrolase
